RNA biosynthesis > RNA polymerase II-dependent transcription > transcription co-activation > MEDIATOR complex > tail module > component MED23
Phyllostachys edulis, MapMan bin assignment (PLAZA 5.0)

Identifier: 15.3.4.4.3.7
Parent bin: RNA biosynthesis > RNA polymerase II-dependent transcription > transcription co-activation > MEDIATOR complex > tail module

Genes assigned to this bin (1):
- PH02Gene08105
